MapMan bin: RNA biosynthesis > transcriptional regulation > bZIP  transcription factor superfamily > TGA transcription factor activity > transcriptional co-activator (BOP)
Species: Davidia involucrata
Database: MapMan bin assignment (PLAZA 5.0)
Identifier: 15.5.4.4.2
Parent bin: RNA biosynthesis > transcriptional regulation > bZIP  transcription factor superfamily > TGA transcription factor activity

Genes assigned to this bin (2):
- Dinv04142
- Dinv18486
